Organism: Streptococcus macacae NCTC 11558. Proteins placed by automatic annotation (unreviewed entries).

Sub-pathway: UDP-N-acetyl-alpha-D-glucosamine from N-acetyl-alpha-D-glucosamine 1-phosphate
Step 1 of 1: UDP-N-acetylglucosamine diphosphorylase (EC 2.7.7.23); glucosamine-1-phosphate N-acetyltransferase (EC 2.3.1.157). Genes: glmU (STRMA_0218, G5JYF7)
  N-acetyl-alpha-D-glucosamine 1-phosphate + UTP + H(+) = UDP-N-acetyl-alpha-D-glucosamine + diphosphate [RHEA:13509]
  alpha-D-glucosamine 1-phosphate + acetyl-CoA = N-acetyl-alpha-D-glucosamine 1-phosphate + CoA + H(+) [RHEA:13725]

Pathway: UDP-N-acetyl-alpha-D-glucosamine biosynthesis (nucleotide-sugar biosynthesis) in Streptococcus macacae NCTC 11558.
